Organism: Synchytrium microbalum. Proteins placed by automatic annotation (unreviewed entries).

Sub-pathway: riboflavin from 2-hydroxy-3-oxobutyl phosphate and 5-amino-6-(D-ribitylamino)uracil
Step 1 of 2: 6,7-dimethyl-8-ribityllumazine synthase (EC 2.5.1.78). Genes: RIB4 (SmJEL517_g05261, A0A507C1E7)
  (2S)-2-hydroxy-3-oxobutyl phosphate + 5-amino-6-(D-ribitylamino)uracil = 6,7-dimethyl-8-(1-D-ribityl)lumazine + phosphate + 2 H2O + H(+) [RHEA:26152]

Not placed at a step:
Other members. Genes: RIB3 (SmJEL517_g01869, A0A507C403)

Pathway: riboflavin biosynthesis (cofactor biosynthesis) in Synchytrium microbalum.
